Organism: Corynebacterium phoceense. Proteins placed by automatic annotation (unreviewed entries).

Member: tRNA (guanine(46)-N(7))-methyltransferase (EC 2.1.1.33). Genes: trmB (EJK80_04125, A0A540R8E2)
  guanosine(46) in tRNA + S-adenosyl-L-methionine = N(7)-methylguanosine(46) in tRNA + S-adenosyl-L-homocysteine [RHEA:42708]

Pathway: N(7)-methylguanine-tRNA biosynthesis (trna modification) in Corynebacterium phoceense.
